A KEGG organism pathway
Organism: Mycobacteroides chelonae (Prokaryotes > Bacteria > Actinomycetota > Mycobacteroides)
The steps and any description are KEGG's general ones. This genome's genes are matched to them by orthology.
Only part of this genome's gene assignments is listed here.

Genes:
BB28_07180: UDP-GlcNAc:undecaprenyl-phosphate/decaprenyl-phosphate GlcNAc-1-phosphate transferase [K02851; EC 2.7.8.33, 2.7.8.35]

The pathway described above: Exopolysaccharide biosynthesis - Mycobacteroides chelonae
KEGG pathway mche00543
Class: Metabolism > Glycan biosynthesis and metabolism

Extracellular polysaccharides or exopolysaccharides (EPS) are diverse macromolecules synthesized by microorganisms and secreted into the surrounding environment. Major parts of biofilms for bacterial communities are formed by exopolysaccharides, such as colonic acid, alginate, Psl polysaccharide, poly-N-acetyl-glucosamine and vibrio polysaccharide. Other examples of EPSs include amylovoran and stewartan in plant-pathogenic bacteria, as well as industrially used xanthan.
